EMBL GEMs Beutenbergia cavernae DSM 12333, a genome-scale metabolic model of Beutenbergia cavernae DSM 12333: subsystems with one or two reactions
The model file names no subsystems; reactions are grouped by the subsystem or pathway that their identifiers have in BiGG, VMH, KEGG or MetaCyc, so a group may be only a fragment of its pathway.

PHAs Metabolism
1. 3 Hydroxyacyl ACPCoA Transacylase
   (R)-3-Hydroxydodecanoyl-[acyl-carrier protein] + CoA <=> Acyl carrier protein + (R)-3-Hydroxydodecanoyl-CoA  (cytosol)
2. R  Hydroxyacyl CoANADP oxidoreductase
   3-Oxododecanoyl-CoA + H+ + NADPH <=> NADP+ + (R)-3-Hydroxydodecanoyl-CoA  (cytosol)
   Genes: WP_015884065.1

Aromatic Compounds Degradation, B Ketoadipate pathway
1. 3-oxoadipate CoA-transferase, EC 2.8.3.6
   Succinyl-CoA + 3-Oxoadipate => 3-Oxoadipyl-CoA + Succinate  (cytosol)

Benzoate degradation
1. 3-oxoadipyl-CoA thiolase, EC 2.3.1.174
   CoA + 3-Oxoadipyl-CoA => Acetyl-CoA + Succinyl-CoA  (cytosol)
   Genes: WP_015882456.1

Tyrosine metabolism
1. 5 carboxymethyl 2 hydroxymuconate delta isomerase, EC 5.3.3.10
   5-Carboxymethyl-2-hydroxymuconate => 5-Carboxy-2-oxohept-3-enedioate  (cytosol)
2. 2-hydroxyhepta-2,4-diene-1,7-dioate isomerase
   2-Hydroxyhepta-2-4-dienedioate <=> 2-Oxohept-3-ene-1,7-dioate  (cytosol)
   Genes: WP_012725910.1 or WP_015882060.1 or WP_015884552.1

Pentose and glucuronate interconversions
1. Alpha-N-arabinofuranosidase
   2 H2O + Alpha-L-Arabinan (3 subunits) => 3 L-Arabinose  (extracellular space)
   Genes: WP_012725226.1
2. RBK Dr, EC 2.7.1.16, 2.7.1.47
   ATP + D-Ribulose => ADP + H+ + D-Ribulose 5-phosphate  (cytosol)
   Genes: WP_015882006.1 or WP_015883754.1

Aminosugars metabolism
1. Phosphoacetylglucosamine mutase, EC 5.4.2.3
   N-Acetyl-D-glucosamine 6-phosphate <=> N-Acetyl-D-glucosamine 1-phosphate  (cytosol)
   Genes: WP_015883588.1

Propanoate metabolism
1. Acetyl-CoA synthase (propionate), EC 6.2.1.17
   ATP + CoA + Propionate (n-C3:0) => AMP + Propanoyl-CoA + Diphosphate  (cytosol)
   Genes: WP_012725653.1
2. (S)-Methylmalonate semialdehyde:NAD+ oxidoreductase (CoA-propanoylating), EC 1.2.1.27
   CoA + NAD+ + (S)-Methylmalonate semialdehyde => CO2 + NADH + Propanoyl-CoA  (cytosol)
   Genes: WP_012725770.1

Pyruvate Met
1. Acylphosphatase (2), EC 3.6.1.7
   Acetyl phosphate + H2O => Acetate + H+ + Phosphate  (cytosol)
   Genes: WP_012725539.1

Nucleotides and nucleic acids
1. Deoxycytidine kinase, EC 2.7.1.145, 2.7.1.213, 2.7.1.74
   ATP + Deoxycytidine => ADP + DCMP + H+  (cytosol)

Nucleotides
1. Adenylate kinase (d form)
   DAMP + DATP <=> 2 DADP  (cytosol)
   Genes: WP_015883606.1

Purine metabolism
1. AICART2, EC 6.3.4.23
   5-Amino-1-(5-Phospho-D-ribosyl)imidazole-4-carboxamide + ATP + Formate => ADP + 5-Formamido-1-(5-phospho-D-ribosyl)imidazole-4-carboxamide + Phosphate  (cytosol)
2. Nucleoside diphosphate kinase  ATPIDP, EC 2.7.4.6
   ATP + IDP => ADP + ITP  (cytosol)
   Genes: WP_015883044.1

IMP Biosynthesis
1. Phosphoribosylaminoimidazole carboxylase, EC 4.1.1.21
   5-amino-1-(5-phospho-D-ribosyl)imidazole + CO2 <=> 5-amino-1-(5-phospho-D-ribosyl)imidazole-4-carboxylate + H+  (cytosol)
   Genes: WP_015881658.1 and WP_015881659.1

Ubiquinone Biosynthesis
1. S-adenosylmethione:2-demthylmenaquinone methyltransferase (menaquinone 8)
   2-Demethylmenaquinone 8 + S-Adenosyl-L-methionine + H+ => S-Adenosyl-L-homocysteine + Menaquinol 8  (cytosol)
   Genes: WP_015883714.1

ATP-driven transport
1. L-asparagine transport via ABC system
   ATP [cytosol] + H2O [cytosol] + L-Asparagine [extracellular space] => ADP [cytosol] + L-Asparagine [cytosol] + H+ [cytosol] + Phosphate [cytosol]
2. Raffinose transport via ABC system (import)
   ATP [cytosol] + H2O [cytosol] + Raffinose [extracellular space] => ADP [cytosol] + H+ [cytosol] + Phosphate [cytosol] + Raffinose [cytosol]
   Genes: WP_015881980.1 and WP_015883561.1 and WP_015883563.1

Alternate Carbon and Nitrogen source, Amines and Polyamines Metabolism
1. CHOLINE-SULFATASE-RXN, EC 3.1.6.6
   H2O + Choline sulfate => Choline + H+ + Sulfate  (cytosol)
   Genes: WP_012725348.1

UTP/CTP de novo Synthesis
1. DHORD3, EC 1.3.3.1
   (S)-Dihydroorotate + Menaquinone 6 <=> Orotate + Menaquinol 6  (cytosol)
   Genes: WP_015882373.1

Valine, leucine and isoleucine degradation
1. 3-hydroxyacyl-CoA dehydratase (3-hydroxyisobutyryl-CoA) (mitochondria), EC 4.2.1.17
   H2O + 2-Methylprop-2-enoyl-CoA => (S)-3-Hydroxyisobutyryl-CoA  (cytosol)

Fatty acid synthesis
1. Fatty acid biosynthesis (n-C20:0)
   3 H+ + Malonyl-[acyl-carrier protein] + 2 NADPH + Octadecanoyl-ACP (n-C18:0ACP) => Acyl carrier protein + CO2 + H2O + 2 NADP+ + Eicosanoyl-ACP (n-C20:0)  (cytosol)

Glycine, serine and threonine metabolism
1. Glycine-cleavage complex, EC 1.4.4.2
   Glycine + H+ + Lipoylprotein => CO2 + S Aminomethyldihydrolipoylprotein  (cytosol)
   Genes: WP_015882412.1

One carbon pool by folate
1. Glycine cleavage complex, EC 2.1.2.10
   5,6,7,8-Tetrahydrofolate + S Aminomethyldihydrolipoylprotein => 5,10-Methylenetetrahydrofolate + Ammonium + Dihydrolipolprotein  (cytosol)
   Genes: WP_015882410.1 or (WP_015882410.1 and WP_015882411.1)

Glucan Metabolism
1. Glucan hydrolysis by beta-1,4- and beta-1,3 glucosidase
   3 H2O + Beta-1,3/1,4-glucan (Barley, n=4, Glc beta1->3,4 Glc) => 4 D-Glucose  (cytosol)
   Genes: WP_012725587.1 or WP_015883201.1 or WP_015884522.1
2. Glucan hydrolysis by beta-1,4- and beta-1,3 glucosidase
   5 H2O + Beta-1,3/1,4-glucan (Barley, n=6, Glc beta1->3,4 Glc) => 6 D-Glucose  (cytosol)
   Genes: WP_012725587.1 or WP_015883201.1 or WP_015884522.1

Glyoxylate and dicarboxylate metabolism
1. Glycolate oxidase, EC 1.1.3.15
   Glycolate + O2 => Glyoxylate + Hydrogen peroxide  (cytosol)
   Genes: WP_083769935.1
2. Glyoxylate oxidase
   Glyoxylate + H2O + NAD+ => 2 H+ + NADH + Oxalate  (cytosol)
   Genes: WP_012725254.1

Citrate cycle (TCA cycle)
1. Isocitrate dehydrogenase (NAD), EC 1.1.1.41
   Isocitrate + NAD+ <=> 2-Oxoglutarate + CO2 + NADH  (cytosol)

Channel-type facilitator
1. Potassium transport out via proton antiport
   Potassium [cytosol] + H+ [extracellular space] => H+ [cytosol] + Potassium [extracellular space]
   Genes: WP_015884292.1 or WP_015884295.1 or WP_015884297.1 or WP_050761937.1
2. Nitrite transport, extracellular
   Nitrite [cytosol] => Nitrite [extracellular space]
   Genes: WP_015883287.1

Respiratory chain
1. LDH D1
   D-Lactate + Menaquinone 6 => Pyruvate + Menaquinol 6  (cytosol)
   Genes: WP_083770127.1

Laminarine Metabolism
1. Laminaribiase
   H2O + Laminaribiose => 2 D-Glucose  (cytosol)
   Genes: WP_015883201.1 or WP_015884522.1
2. Laminarinase (extracellular)
   14 H2O + Laminarin (n=30 repeat units, beta -1,3 glc) => 15 Laminaribiose  (extracellular space)
   Genes: WP_012725587.1

Inositol phosphate metabolism
1. Myo Inositol 1 phosphate synthase, EC 5.5.1.4
   D-Glucose 6-phosphate => 1D-myo-Inositol 1-phosphate  (cytosol)
   Genes: WP_015884676.1

1 2 Propanediol Catabolism
1. Methylmalonate-semialdehyde dehydrogenase (propanol), EC 1.2.1.87
   CoA + NAD+ + Propanal <=> H+ + NADH + Propanoyl-CoA  (cytosol)
   Genes: WP_015884658.1

Inositol Metabolism
1. Methylmalonate-semialdehyde dehydrogenase (malonic semialdehyde), EC 1.2.1.27
   CoA + Malonate semialdehyde + NAD+ => Acetyl-CoA + CO2 + NADH  (cytosol)
   Genes: WP_012725770.1 or WP_015884658.1

Sugar Metabolism
1. MOTS
   Maltoheptaose => Maltooligosyltrehalose  (cytosol)
   Genes: WP_015882467.1
2. MOTH
   H2O + Maltooligosyltrehalose => Maltopentaose + Trehalose  (cytosol)
   Genes: WP_015882466.1

Energy Metabolism
1. NAD:FAD oxidoreductase
   FADH2 + 2 NAD+ + Ferredoxin (reduced form 4:2) <=> FAD + 2 NADH + Ferredoxin (oxidized form 4:2)  (cytosol)
   Genes: WP_015881845.1 and WP_015881846.1

NAD Metabolism
1. Nicotinate-mononucleotide adenylyltransferase, EC 6.3.5.1
   ATP + Deamino-NAD+ + L-Glutamine + H2O => AMP + L-Glutamate + H+ + NAD+ + Diphosphate  (cytosol)
   Genes: WP_015882344.1
2. Nicotinamide ribonucleotide phosphohydrolase, EC 3.1.3.5
   H2O + NMN => Phosphate + N Ribosylnicotinamide C11H15N2O5  (cytosol)

Nicotinate and nicotinamide metabolism
1. NAPRTase, EC 2.4.2.11
   H+ + Nicotinate + 5-Phospho-alpha-D-ribose 1-diphosphate => Nicotinate D-ribonucleotide + Diphosphate  (cytosol)
   Genes: WP_083770045.1

Biomass and maintenance functions
1. Nucleoside-triphosphatase (ATP), EC 3.6.4.9
   ATP + H2O => ADP + H+ + Phosphate  (cytosol)
   Genes: WP_015881762.1 or WP_015882733.1 or WP_015884188.1
2. ATP maintenance requirement, EC 3.6.1.15, 3.6.1.3, 3.6.1.5
   ATP + H2O => ADP + H+ + Phosphate  (cytosol)
   Genes: none (spontaneous)

Photorespiration/Glyoxylate Degredation
1. Oxalate decarboxylase, EC 4.1.1.2
   H+ + Oxalate => CO2 + Formate  (cytosol)

Folate biosynthesis
1. PABB, EC 2.6.1.85
   Chorismate + Ammonium => 4-amino-4-deoxychorismate + H2O  (cytosol)

Gluconeogenesis
1. Pyruvate dehydrogenase (lipoamide), EC 1.2.4.1
   H+ + Pyruvate + Lipoamide => CO2 + S-Acetyldihydrolipoamide  (cytosol)
   Genes: WP_012725550.1 or (WP_015884445.1 and WP_043350720.1)
2. Pyruvate dehydrogenase (dihydrolipoamide) reversible, EC 2.3.1.12
   CoA + S-Acetyldihydrolipoamide <=> Acetyl-CoA + Dihydrolipoamide  (cytosol)

Respiration
1. Polyphosphate kinase
   ATP + Diphosphate => ADP + Inorganic triphosphate  (cytosol)
   Genes: WP_015881582.1 or WP_085970036.1
2. Polyphosphate kinase
   ATP + Phosphate => ADP + Diphosphate  (cytosol)
   Genes: WP_015881582.1

CoA Biosynthesis
1. 4'-Phosphopantothenate:L-cysteine ligase, EC 6.3.2.5
   D-4'-Phosphopantothenate + ATP + L-Cysteine => N-((R)-4-Phosphopantothenoyl)-L-cysteine + AMP + H+ + Diphosphate  (cytosol)
   Genes: WP_015882539.1

Vitamin B6 metabolism
1. Pyridoxine oxidase, EC 1.4.3.5
   O2 + Pyridoxine => Hydrogen peroxide + Pyridoxal  (cytosol)
   Genes: WP_015883558.1 or WP_015884269.1 or WP_043346463.1

Pyridoxine Metabolism
1. Pyridoxal oxidase, EC 1.4.3.5
   2 Hydrogen peroxide + Pyridoxamine => 2 H2O + Ammonium + 0.5 O2 + Pyridoxal  (cytosol)
   Genes: WP_015884269.1 or WP_043346463.1

Raffinose Metabolism
1. Raffinose hydrolyzing enzyme, EC 3.2.1.26
   H2O + Raffinose => D-Fructose + Melibiose  (cytosol)
   Genes: WP_012725867.1

Alternate Carbon source
1. Raffinose hydrolase, EC 3.2.1.26
   H2O + Raffinose => D-Fructose + Melibiose  (periplasm)

Fructose and mannose metabolism
1. D sorbitol dehydrogenase  D fructose producing, EC 1.1.1.15
   NAD+ + D-Sorbitol => D-Fructose + H+ + NADH  (cytosol)
   Genes: WP_015883751.1 or WP_015884662.1

Secondary transporters
1. D sorbitol transport in via proton symport
   H+ [extracellular space] + D-Sorbitol [extracellular space] => H+ [cytosol] + D-Sorbitol [cytosol]

Cofactor Metabolism
1. SHCHCS
   Isochorismate + Succinic semialdehyde => 2-Succinyl-6-hydroxy-2,4-cyclohexadiene-1-carboxylate + Pyruvate  (cytosol)
   Genes: WP_015883717.1
2. SHCHF2
   Fe2+ + Sirohydrochlorin 2 => 2 H+ + Siroheme  (cytosol)
   Genes: WP_015883282.1

Oxidoreduction of electron transfer metabolites
1. Succinyl-coA reductase (NADPH), EC 1.2.1.76
   H+ + NADPH + Succinyl-CoA <=> CoA + NADP+ + Succinic semialdehyde  (cytosol)
   Genes: WP_012725776.1

Lipopolysaccharide biosynthesis
1. DTDP-4-dehydrorhamnose reductase, EC 1.1.1.133
   DTDP-L-rhamnose + NADP+ <=> DTDP-4-dehydro-6-deoxy-L-mannose + H+ + NADPH  (cytosol)
   Genes: WP_015881709.1

Cofactor and Prosthetic Group Metabolism
1. Hydrogen peroxide reductase (thioredoxin), EC 1.11.1.16
   Hydrogen peroxide + Reduced thioredoxin => 2 H2O + Oxidized thioredoxin  (cytosol)
   Genes: (WP_012725412.1 and WP_015883157.1) or (WP_015883157.1 and WP_015884688.1)

Thiamine metabolism
1. Thiaminase, EC 3.5.99.2
   H2O + Thiamin => 4-Amino-5-hydroxymethyl-2-methylpyrimidine + 4-Methyl-5-(2-hydroxyethyl)-thiazole + H+  (cytosol)

Tryptophan metabolism
1. Tryptophan transaminase, EC 2.6.1.27
   2-Oxoglutarate + L-Tryptophan <=> L-Glutamate + Indolepyruvate  (cytosol)
   Genes: WP_015883930.1 or WP_083769917.1 or WP_083770196.1

Aminosugar metabolism
1. UDP-N-acetyl-D-glucosamine 2-epimerase (Hydrolysis), EC 5.1.3.7
   H2O + UDP-N-acetyl-D-glucosamine => N-Acetyl-D-mannosamine + H+ + UDP  (cytosol)
   Genes: WP_015881696.1